Lipids in Carboxydothermus hydrogenoformans Z 2901
Subsystem of EMBL GEMs Carboxydothermus hydrogenoformans Z 2901, a genome-scale metabolic model of Carboxydothermus hydrogenoformans Z 2901. It holds 7 reactions and 7 genes.
The model file names no subsystems; reactions are grouped by the subsystem or pathway that their identifiers have in BiGG, VMH, KEGG or MetaCyc, so a group may be only a fragment of its pathway.

1. Acetyl CoA C acyltransferase  decanoyl CoA, EC 2.3.1.16
   Acetyl-CoA + Decanoyl CoA ⇌ 3-Oxododecanoyl-CoA + Coenzyme A  (cytosol)
   Genes: WP_011344511.1

2. Acetyl CoA C acyltransferase  dodecanoyl CoA
   Acetyl-CoA + Dodecanoyl CoA n C120CoA ⇌ 3-Oxotetradecanoyl-CoA + Coenzyme A  (cytosol)
   Genes: WP_011344511.1

3. Acyl CoA dehydrogenase  2 methylbutnoyl CoA, EC 1.3.99.2
   O2 + 2 2-Methylbutanoyl-CoA → 2 H2O + 2 Trans-2-Methylbut-2-enoyl-CoA  (cytosol)
   Genes: WP_011344505.1 or WP_011344510.1

4. Acyl CoA dehydrogenase  decanoyl CoA, EC 1.1.1, 1.3.99.3
   Nicotinamide adenine dinucleotide + Decanoyl CoA ⇌ Trans-Dec-2-enoyl-CoA + H+ + Nicotinamide adenine dinucleotide - reduced  (cytosol)
   Genes: WP_011344259.1 or WP_011344505.1

5. Acyl CoA dehydrogenase  dodecanoyl CoA
   Nicotinamide adenine dinucleotide + Dodecanoyl CoA n C120CoA ⇌ H+ + Nicotinamide adenine dinucleotide - reduced + Trans Dodec 2 enoyl CoA  (cytosol)
   Genes: WP_011344259.1 or WP_011344505.1

6. 3 hydroxyacyl CoA dehydrogenase
   Nicotinamide adenine dinucleotide + 3-Hydroxy-2-methylpropanoate → H+ + Nicotinamide adenine dinucleotide - reduced + S Methylmalonate semialdehyde  (cytosol)
   Genes: WP_011344512.1

7. B-ketoacyl synthetase (n-C14:0), EC 2.3.1.41
   Acetyl-CoA + 17 H+ + 6 Malonyl-CoA + 12 Nicotinamide adenine dinucleotide phosphate - reduced → 6 CO2 + 7 Coenzyme A + 5 H2O + 12 Nicotinamide adenine dinucleotide phosphate + Tetradecanoate (n-C14:0)  (cytosol)
   Genes: WP_011344352.1 and WP_011344357.1